Organism: Paracoccus laeviglucosivorans. Proteins placed by automatic annotation (unreviewed entries).

Member: trehalose-phosphatase (EC 3.1.3.12). Genes: SAMN06265221_102120 (A0A521B5H2)
  alpha,alpha-trehalose 6-phosphate + H2O = alpha,alpha-trehalose + phosphate [RHEA:23420]

Pathway: trehalose biosynthesis (glycan biosynthesis) in Paracoccus laeviglucosivorans.
